PRKD3
Organism: Homo sapiens
Modification: phosphorylation
Evidence: text mining, prediction, high-throughput screens or automatic expansion of pathway diagrams; not curated as such by hand; the effect may be indirect
Protein name: Serine/threonine-protein kinase D3

Proteins and sites reported downstream:
CERT1: Ser132 [Reactome]
RELA: Ser276 [RLIMS-P; PMID 22797919]; Ser536 [RLIMS-P; PMID 22797919]